# Cell cycle organisation > DNA replication > telomere replication > telomerase ribonucleoprotein complex > associated TERT:POT-interacting component ARM

Organism: Eucalyptus grandis
Source: MapMan bin assignment (PLAZA 5.0)

Genes assigned to this bin (1):
- Eucgr.I01173

Identifier: 13.2.5.1.3
Parent bin: Cell cycle organisation > DNA replication > telomere replication > telomerase ribonucleoprotein complex
